Organism: Vanilla planifolia
Source: MapMan bin assignment (PLAZA 5.0)

Genes assigned to this bin (1):
- HPP92_015263

MapMan bin: Protein homeostasis > ubiquitin-proteasome system > membrane-associated protein degradation > ER-associated protein degradation (ERAD) > HRD1 E3 ubiquitin ligase complex > E3 ubiquitin ligase component HRD1
Identifier: 19.2.4.2.1.1
Parent bin: Protein homeostasis > ubiquitin-proteasome system > membrane-associated protein degradation > ER-associated protein degradation (ERAD) > HRD1 E3 ubiquitin ligase complex
